EMBL GEMs Thermoanaerobacter uzonensis DSM 18761: Exchange and demand reactions
Organism: Thermoanaerobacter uzonensis DSM 18761
138 reactions.

Boundary reactions, extracellular space, both ways: (S)-Propane-1,2-diol; D-Glucose; H2O; H+; L-Leucine; 3'-AMP; 3'-cmp; 3'-GMP; 3-Methylbutanoic acid; 3'-UMP; 4-Aminobenzoate; 4-Hydroxybenzoate; Chloride; L-alanine-D-glutamate-meso-2,6-diaminoheptanedioate-D-alanine; L-Arabinose; 4-Aminobutanoate; Acetoacetate; Acetaldehyde; N-Acetyl-D-glucosamine; Acetate; Choline; Phosphate; Riboflavin; Ammonium; Adenine; D-Alanyl-D-alanine; D-Alanine; Glycine; L-Serine; L-Arginine; Cys-Gly; Maltose; Maltotriose; Starch n=1200 repeat units (300 repeat units amylose, 900 repeat units amylopectin, corresponds to potatoe starch); Amylose (n=300 repeat units, alpha-1,4-glc); N-Acetyl-D-glucosamine(anhydrous)N-Acetylmuramic acid; Fe3+; L-Lysine; Ornithine; L-Ascorbate; Arsenite; Arsenate; Potassium; L-Proline; Beta-Alanine; Cellobiose; Methanol; R R 2 3 Butanediol; Butanol; Butyrate (n-C4:0); Benzoate; Calcium; 1,5-Diaminopentane; Cellulose (n=6 repeating units); Cellulose (n=4 repeating units); Magnesium; Mn2+; Co2+; Zinc; Formate; CO2; Cu2+; O2; L-Glutamate; 2-Dehydro-3-deoxy-D-gluconate; Dihydroxyacetone; D-Lactate; D-Serine; Ethanolamine; Ethanol; H2; Fe2+; Enterochelin; Fe-enterobactin; D-Fructose; D-Galactose; Galactitol; D-Gluconate; D-Glucuronate; Beta-1,3/1,4-glucan (Barley, n=6, Glc beta1->3,4 Glc); Beta-1,3/1,4-glucan (Barley, n=4, Glc beta1->3,4 Glc); Glycine betaine; Glycolate; Glycogen (n=1500 repeat units) (glc alpha 1,4/6 glc); Glycerol; Guanine; Hydrogen sulfide; L-Histidine; 4-Hydroxyphenylacetate; Hypoxanthine; L-Isoleucine; Lactose; Laminaribiose; Maltoheptaose; Mannobiose (beta-1,4); Mannotriose (beta-1,4); Mannotetraose; Two linked disacharide pentapeptide murein units (uncrosslinked, middle of chain); Two disacharide linked murein units, pentapeptide crosslinked tetrapeptide (A2pm->D-ala) (middle of chain); Two disacharide linked murein units, pentapeptide corsslinked tripeptide (A2pm->A2pm) (middle of chain); Three linked disacharide pentapeptide murein units (uncrosslinked, middle of chain); Three disacharide linked murein units (pentapeptide crosslinked tetrapeptide (A2pm->D-ala) tetrapeptide corsslinked tetrapeptide (A2pm->D-ala)) (middle of chain); Two disacharide linked murein units, tetrapeptide corsslinked tetrapeptide (A2pm->D-ala) (middle of chain); Three disacharide linked murein units (tetrapeptide crosslinked tetrapeptide (A2pm->D-ala) & tetrapeptide corsslinked tetrapeptide (A2pm->D-ala)) (middle of chain); Two linked disacharide pentapeptide and tetrapeptide murein units (uncrosslinked, middle of chain); Two linked disacharide tetrapeptide murein units (uncrosslinked, middle of chain); Two linked disacharide tetrapeptide and tripeptide murein units (uncrosslinked, middle of chain); Two linked disacharide pentapeptide and tripeptide murein units (uncrosslinked, middle of chain); D-Mannitol; Undecaprenyl-diphospho-N-acetylmuramoyl-(N-acetylglucosamine)-L-ala-D-glu-meso-2,6-diaminopimeloyl-D-ala-D-ala; Undecaprenyl diphosphate; Nicotinate; Nitrite; Nitrate; Phthiocerol dimycocerosate A (Mtb); Propionate (n-C3:0); O-Phospho-L-serine; Putrescine; Pullulan (n=1200 repeat units, alpha-1,4 and alph-1,6 bounds); Pyruvate; Sulfate; L-Valine; Raffinose; Spermidine; Urea; D-Ribose; D-Sorbitol; Sulfur; Toluene; Undecaprenyl phosphate; Uracil; Xylan (4 backbone units, 1 glcur side chain); Xylotriose; D-Xylose; Xylobiose.
Boundary reactions, cytosol, leaves the system: 2-Octaprenyl-6-hydroxyphenol; 4-Hydroxy-benzyl alcohol; Siroheme.